# Biosynthesis of unsaturated fatty acids - Streptomyces durmitorensis
KEGG pathway sdur01040
Organism: Streptomyces durmitorensis (Prokaryotes > Bacteria > Actinomycetota > Streptomyces)
Projected from a reference pathway through KEGG orthologs, so not all of it need apply to this organism.
Class: Metabolism > Lipid metabolism

## Reactions
* Palmitoyl-CoA => Hexadecanoic acid. Palmitoyl-CoA + H2O <=> CoA + Hexadecanoic acid (R01274, EC 3.1.2.20). Catalysed by acyl-CoA thioesterase II: M4V62_40390, M4V62_27020.
* Octadecanoyl-[acyl-carrier protein] => Oleoyl-[acyl-carrier protein]. Octadecanoyl-[acyl-carrier protein] + 2 Reduced ferredoxin + Oxygen + 2 H+ <=> Oleoyl-[acyl-carrier protein] + 2 Oxidized ferredoxin + 2 H2O (R03370, EC 1.14.19.2). Catalysed by acyl-[acyl-carrier protein] desaturase: M4V62_41940, M4V62_07890.
* Stearoyl-CoA => Oleoyl-CoA. Stearoyl-CoA + 2 Ferrocytochrome b5 + Oxygen + 2 H+ <=> Oleoyl-CoA + 2 Ferricytochrome b5 + 2 H2O (R02222, EC 1.14.19.1). Catalysed by stearoyl-CoA desaturase (Delta-9 desaturase): M4V62_38685, M4V62_41805, M4V62_24890.
* Links Stearoyl-CoA and Oleoyl-CoA. Stearoyl-CoA + NADPH + H+ + Oxygen <=> Oleoyl-CoA + NADP+ + 2 H2O (R12048, EC 1.14.19.-). Catalysed by NADPH-dependent stearoyl-CoA 9-desaturase: M4V62_00300, M4V62_05125; stearoyl-CoA 9-desaturase NADPH oxidoreductase: M4V62_00295, M4V62_05130.
* Palmitoyl-CoA => Palmitoleoyl-CoA. Palmitoyl-CoA + 2 Ferrocytochrome b5 + Oxygen + 2 H+ <=> Palmitoleoyl-CoA + 2 Ferricytochrome b5 + 2 H2O (R12173, EC 1.14.19.1). Catalysed by stearoyl-CoA desaturase (Delta-9 desaturase): M4V62_38685, M4V62_41805, M4V62_24890.

## Compounds on the reference map, across all species
Palmitoyl-CoA; Arachidonate; Hexadecanoic acid; Stearoyl-CoA; Oleoyl-CoA; (9Z)-Octadecenoic acid; Oleoyl-[acyl-carrier protein]; Octadecanoic acid; Linoleate; Eicosanoyl-CoA; Linoleoyl-CoA; Arachidonyl-CoA; gamma-Linolenoyl-CoA; Dihomo-gamma-linolenate; 8,11,14-Eicosatrienoyl-CoA; Octadecanoyl-[acyl-carrier protein]; Hexadecanoyl-[acp]; Icosanoic acid; (6Z,9Z,12Z)-Octadecatrienoic acid; (9Z,12Z,15Z)-Octadecatrienoic acid; (5Z,8Z,11Z,14Z,17Z)-Icosapentaenoic acid; (4Z,7Z,10Z,13Z,16Z,19Z)-Docosahexaenoic acid; Docosanoic acid; Erucic acid; Tetracosanoic acid; (15Z)-Tetracosenoic acid; Linoleoyl-[acyl-carrier protein]; alpha-Linolenoyl-ACP; (9Z,12Z,15Z)-Octadecatrienoyl-CoA; (6Z,9Z,12Z,15Z)-Octadecatetraenoyl-CoA; (8Z,11Z,14Z,17Z)-Icosatetraenoyl-CoA; (5Z,8Z,11Z,14Z,17Z)-Icosapentaenoyl-CoA; (7Z,10Z,13Z,16Z,19Z)-Docosapentaenoyl-CoA; (9Z,12Z,15Z,18Z,21Z)-Tetracosapentaenoyl-CoA; (6Z,9Z,12Z,15Z,18Z,21Z)-Tetracosahexaenoyl-CoA; (4Z,7Z,10Z,13Z,16Z,19Z)-Docosahexaenoyl-CoA; (7Z,10Z,13Z,16Z)-Docosatetraenoyl-CoA; (9Z,12Z,15Z,18Z)-Tetracosatetraenoyl-CoA; (6Z,9Z,12Z,15Z,18Z)-Tetracosapentaenoyl-CoA; (4Z,7Z,10Z,13Z,16Z)-Docosapentaenoyl-CoA; (11Z,14Z,17Z)-Icosatrienoyl-CoA; (11Z,14Z)-Icosadienoyl-CoA; (7Z,10Z,13Z,16Z,19Z)-Docosapentaenoic acid; Icosatrienoic acid; Icosadienoic acid; Icosenoic acid; Adrenic acid; Docosanoyl-CoA; Tetracosanoyl-CoA; Icosenoyl-CoA; Docosenoyl-CoA; Tetracosenoyl-CoA; (13Z,16Z)-Docosadienoic acid; (13Z,16Z)-Docosadienoyl-CoA; Ximenoyl-CoA; Palmitoleoyl-CoA; Cerotoyl-CoA; Montanoyl-CoA; (6Z,9Z)-Octadecadienoyl-CoA; (8Z,11Z)-Icosadienoyl-CoA; (5Z,8Z,11Z)-Icosatrienoyl-CoA; (7Z,10Z,13Z)-Docosatrienoyl-CoA; Sapienoyl-CoA; cis-Vaccenoyl-CoA; Paullinoyl-CoA; (11Z,14Z,17Z,20Z,23Z)-Hexacosapentaenoyl-CoA; (13Z,16Z,19Z,22Z,25Z)-Octacosapentaenoyl-CoA; (8Z,11Z,14Z,17Z,20Z,23Z)-Hexacosahexaenoyl-CoA; (10Z,13Z,16Z,19Z,22Z,25Z)-Octacosahexaenoyl-CoA; (11Z,14Z,17Z,20Z)-Hexacosatetraenoyl-CoA; (13Z,16Z,19Z,22Z)-Octacosatetraenoyl-CoA; (8Z,11Z,14Z,17Z,20Z)-Hexacosapentaenoyl-CoA; (10Z,13Z,16Z,19Z,22Z)-Octacosapentaenoyl-CoA; (6Z,9Z)-Hexadecadienoyl-CoA
